A KEGG organism pathway
Organism: Eurypyga helias (sunbittern) (Eukaryotes > Animals > Birds > other Neoaves)
The steps and any description are KEGG's general ones. This genome's genes are matched to them by orthology.

Reaction sequence 1
1) L-Glutamate => 4-Aminobutanoate. L-Glutamate <=> 4-Aminobutanoate + CO2 (R00261, EC 4.1.1.15). Catalysed by glutamate decarboxylase: GAD1 (104502677), 104514094.
2) 4-Aminobutanoate <=> Succinate semialdehyde. 4-Aminobutanoate + 2-Oxoglutarate <=> Succinate semialdehyde + L-Glutamate (R01648, EC 2.6.1.19). Catalysed by 4-aminobutyrate aminotransferase / (S)-3-amino-2-methylpropionate transaminase: ABAT (104510501).
3) Succinate semialdehyde => Succinate. Succinate semialdehyde + NAD+ + H2O <=> Succinate + NADH + H+ (R00713, EC 1.2.1.24). Catalysed by succinate-semialdehyde dehydrogenase: ALDH5A1 (104503877).

Further reactions
- L-Glutamate <=> Ammonia + 2-Oxoglutarate. L-Glutamate + NAD+ + H2O <=> 2-Oxoglutarate + Ammonia + NADH + H+ (R00243, EC 1.4.1.3). Catalysed by glutamate dehydrogenase (NAD(P)+): 104503453, 104508042.
- L-Glutamate <=> Ammonia + 2-Oxoglutarate. L-Glutamate + NADP+ + H2O <=> 2-Oxoglutarate + Ammonia + NADPH + H+ (R00248, EC 1.4.1.3). Catalysed by glutamate dehydrogenase (NAD(P)+): 104503453, 104508042.
- L-Glutamate => L-Glutamine. ATP + L-Glutamate + Ammonia <=> ADP + Orthophosphate + L-Glutamine (R00253, EC 6.3.1.2). Catalysed by glutamine synthetase: 104505630, GLUL (104512049).
- L-Glutamine => Ammonia + L-Glutamate. L-Glutamine + H2O <=> L-Glutamate + Ammonia (R00256, EC 3.5.1.2). Catalysed by glutaminase: 104508310.
- Ammonia => Carbamoyl phosphate. 2 ATP + Ammonia + CO2 + H2O <=> 2 ADP + Orthophosphate + Carbamoyl phosphate (R00149, EC 6.3.4.16). Catalysed by carbamoyl-phosphate synthase (ammonia): 104510972.
- 2-Oxoglutaramate => 2-Oxoglutarate. 2-Oxoglutaramate + H2O <=> 2-Oxoglutarate + Ammonia (R00269, EC 3.5.1.3). Catalysed by omega-amidase: NIT2 (104509808).
- L-Glutamine => D-Glucosamine 6-phosphate. L-Glutamine + D-Fructose 6-phosphate <=> L-Glutamate + D-Glucosamine 6-phosphate (R00768, EC 2.6.1.16). Catalysed by glutamine---fructose-6-phosphate transaminase (isomerizing): GFPT1 (104512908), GFPT2 (104514255).
- L-Glutamine => 5-Phosphoribosylamine. 5-Phosphoribosylamine + Diphosphate + L-Glutamate <=> L-Glutamine + 5-Phospho-alpha-D-ribose 1-diphosphate + H2O (R01072, EC 2.4.2.14). Catalysed by amidophosphoribosyltransferase: PPAT (104516664).
- (S)-1-Pyrroline-5-carboxylate <=> L-Glutamate. (S)-1-Pyrroline-5-carboxylate + NAD+ + 2 H2O <=> L-Glutamate + NADH + H+ (R00707, EC 1.2.1.88). Catalysed by 1-pyrroline-5-carboxylate dehydrogenase: ALDH4A1 (104512450).
- (S)-1-Pyrroline-5-carboxylate <=> L-Glutamate. (S)-1-Pyrroline-5-carboxylate + NADP+ + 2 H2O <=> L-Glutamate + NADPH + H+ (R00708, EC 1.2.1.88). Catalysed by 1-pyrroline-5-carboxylate dehydrogenase: ALDH4A1.
- Citrate => beta-Citryl-L-glutamate. ATP + Citrate + L-Glutamate <=> ADP + Orthophosphate + beta-Citryl-L-glutamate (R10677, EC 6.3.1.17). Catalysed by beta-citrylglutamate/N-acetylaspartylglutamate synthase: RIMKLB (104510567).
- L-Alanine <=> Pyruvate. L-Alanine + 2-Oxoglutarate <=> Pyruvate + L-Glutamate (R00258, EC 2.6.1.2). Catalysed by alanine transaminase: GPT2 (104503819).
- L-Alanine => Pyruvate. L-Alanine + Glyoxylate <=> Pyruvate + Glycine (R00369, EC 2.6.1.44). Catalysed by alanine-glyoxylate transaminase / (R)-3-amino-2-methylpropionate-pyruvate transaminase: AGXT2 (104512513); alanine-glyoxylate transaminase / serine-glyoxylate transaminase / serine-pyruvate transaminase: AGXT (104507453).
- 2-Oxosuccinamate => Oxaloacetate. 2-Oxosuccinamate + H2O <=> Oxaloacetate + Ammonia (R00348, EC 3.5.1.3). Catalysed by omega-amidase: NIT2.
- L-Aspartate <=> Oxaloacetate. L-Aspartate + 2-Oxoglutarate <=> Oxaloacetate + L-Glutamate (R00355, EC 2.6.1.1). Catalysed by aspartate aminotransferase, cytoplasmic: GOT1 (104504362); aspartate aminotransferase, mitochondrial: GOT2 (104503842).
- L-Aspartate => Oxaloacetate. L-Aspartate + H2O + Oxygen <=> Oxaloacetate + Ammonia + Hydrogen peroxide (R00357, EC 1.4.3.2). Catalysed by L-amino-acid oxidase: IL4I1 (104510026).
- D-Aspartate => Oxaloacetate. D-Aspartate + H2O + Oxygen <=> Oxaloacetate + Ammonia + Hydrogen peroxide (R00359, EC 1.4.3.1). Catalysed by D-aspartate oxidase: DDO (104503187).
- L-Asparagine => L-Aspartate. L-Asparagine + H2O <=> L-Aspartate + Ammonia (R00485, EC 3.5.1.1). Catalysed by L-asparaginase / beta-aspartyl-peptidase: ASRGL1 (104504158).
- N-Acetyl-L-aspartate => L-Aspartate. N-Acetyl-L-aspartate + H2O <=> Acetate + L-Aspartate (R00488, EC 3.5.1.15). Catalysed by aspartoacylase: ASPA (104512071).
- L-Aspartate => N6-(1,2-Dicarboxyethyl)-AMP. GTP + IMP + L-Aspartate <=> GDP + Orthophosphate + N6-(1,2-Dicarboxyethyl)-AMP (R01135, EC 6.3.4.4). Catalysed by adenylosuccinate synthase: ADSS1 (104504065), ADSS2 (104513382).
- N6-(1,2-Dicarboxyethyl)-AMP => Fumarate. N6-(1,2-Dicarboxyethyl)-AMP <=> Fumarate + AMP (R01083, EC 4.3.2.2). Catalysed by adenylosuccinate lyase: ADSL (104503435).
- N-Acetyl-L-aspartate => N-Acetylaspartylglutamate. ATP + N-Acetyl-L-aspartate + L-Glutamate <=> ADP + Orthophosphate + N-Acetylaspartylglutamate (R10678, EC 6.3.2.41). Catalysed by beta-citrylglutamate/N-acetylaspartylglutamate synthase: RIMKLB.
- N-Acetylaspartylglutamate => N-Acetyl-L-aspartate. N-Acetylaspartylglutamate + H2O <=> N-Acetyl-L-aspartate + L-Glutamate (R10687, EC 3.4.17.21). Catalysed by glutamate carboxypeptidase II (folate hydrolase 1): 104502622.
- N-Acetylaspartylglutamylglutamate => N-Acetylaspartylglutamate. N-Acetylaspartylglutamylglutamate + H2O <=> N-Acetylaspartylglutamate + L-Glutamate (R10688, EC 3.4.17.21). Catalysed by glutamate carboxypeptidase II (folate hydrolase 1): 104502622.

The pathway described above: Alanine, aspartate and glutamate metabolism - Eurypyga helias (sunbittern)
KEGG pathway ehs00250
Class: Metabolism > Amino acid metabolism

Modules complete in this genome
- GABA (gamma-Aminobutyrate) shunt (M00027)
